AMP biosynthesis via de novo pathway in Haloterrigena alkaliphila

Class: Purine metabolism. Proteins placed by automatic annotation (unreviewed entries).

Sub-pathway: AMP from IMP
Step 1 of 2: adenylosuccinate synthase (EC 6.3.4.4). Genes: purA (J0X25_13235, A0A8A2VDM7)
  IMP + L-aspartate + GTP = N(6)-(1,2-dicarboxyethyl)-AMP + GDP + phosphate + 2 H(+) [RHEA:15753]
